Organism: Micromonas commoda
Source: MapMan bin assignment (PLAZA 5.0)

Genes assigned to this bin (12):
MCO06G197 MCO13G141 MCO14G126 MCO14G480 MCO02G109 MCO12G056 MCO09G678 MCO11G302 MCO12G412 MCO08G072 MCO10G182 MCO02G369

MapMan bin: Cytoskeleton organisation > microtubular network > Dynein microtubule-based motor protein complex > heavy chain
Identifier: 20.1.4.1
Parent bin: Cytoskeleton organisation > microtubular network > Dynein microtubule-based motor protein complex
